Organism: Pseudodesulfovibrio alkaliphilus. Proteins placed by automatic annotation (unreviewed entries).

Sub-pathway: pyridoxine 5'-phosphate from D-erythrose 4-phosphate
Step 5 of 5: pyridoxine 5'-phosphate synthase (EC 2.6.99.2). Genes: pdxJ (GKC30_12245, A0A7K1KQN0)
  3-amino-2-oxopropyl phosphate + 1-deoxy-D-xylulose 5-phosphate = pyridoxine 5'-phosphate + phosphate + 2 H2O + H(+) [RHEA:15265]

Pathway: pyridoxine 5'-phosphate biosynthesis (cofactor biosynthesis) in Pseudodesulfovibrio alkaliphilus.
